Chromatin organisation > post-translational histone modification > histone acetylation > NuA4 histone acetyltransferase complex > assembly platform > platform component EAF1
Punica granatum, MapMan bin assignment (PLAZA 5.0)

Identifier: 12.3.1.1.2.1
Parent bin: Chromatin organisation > post-translational histone modification > histone acetylation > NuA4 histone acetyltransferase complex > assembly platform

Genes assigned to this bin (1):
- PGR083G0125
